Pathway: Glutathione metabolism - Thermosynechococcus vestitus
KEGG pathway tel00480
Organism: Thermosynechococcus vestitus (Prokaryotes > Bacteria > Cyanobacteriota > Thermosynechococcus)
The steps and any description are KEGG's general ones. This genome's genes are matched to them by orthology.
Class: Metabolism > Metabolism of other amino acids

## Reactions
gamma-L-Glutamyl-L-cysteine => Glutathione. ATP + gamma-L-Glutamyl-L-cysteine + Glycine <=> ADP + Orthophosphate + Glutathione (R00497, EC 6.3.2.3). Catalysed by glutathione synthase: gshB (tlr0908).
5-Oxoproline => L-Glutamate. ATP + 5-Oxoproline + 2 H2O <=> ADP + Orthophosphate + L-Glutamate (R00251, EC 3.5.2.9). Catalysed by 5-oxoprolinase (ATP-hydrolysing): tlr2171.
NADPH + Glutathione disulfide => NADP+ + Glutathione. 2 Glutathione + NADP+ <=> Glutathione disulfide + NADPH + H+ (R00115, EC 1.8.1.7). Catalysed by glutathione reductase (NADPH): tll1608.
Cys-Gly => Glycine + L-Cysteine. Cys-Gly + H2O <=> L-Cysteine + Glycine (R00899, EC 3.4.11.1, 3.4.11.2). Catalysed by leucyl aminopeptidase: tlr1745; aminopeptidase N: ORF_ID:tlr1995 (tlr1995).
RX + Glutathione => R-S-Glutathione. RX + Glutathione <=> Halide + R-S-Glutathione (R03522, EC 2.5.1.18). Catalysed by glutathione S-transferase: tlr0207.
R-S-Cysteinylglycine => S-Substituted L-cysteine + Glycine. R-S-Cysteinylglycine + H2O <=> S-Substituted L-cysteine + Glycine (R04951, EC 3.4.11.1, 3.4.11.2). Catalysed by leucyl aminopeptidase: tlr1745; aminopeptidase N: ORF_ID:tlr1995.
NADP+ => NADPH. 6-Phospho-D-gluconate + NADP+ <=> D-Ribulose 5-phosphate + CO2 + NADPH + H+ (R01528, EC 1.1.1.44). Catalysed by 6-phosphogluconate dehydrogenase: tlr0576.
NADP+ => NADPH. beta-D-Glucose 6-phosphate + NADP+ <=> D-Glucono-1,5-lactone 6-phosphate + NADPH + H+ (R02736, EC 1.1.1.363, 1.1.1.49). Catalysed by glucose-6-phosphate 1-dehydrogenase: zwf (tll0540).
